EMBL GEMs Dolichospermum circinale AWQC310F: Membrane Metabolism
Organism: Dolichospermum circinale AWQC310F
13 reactions and 5 genes.
The model file names no subsystems; reactions are grouped by the subsystem or pathway that their identifiers have in BiGG, VMH, KEGG or MetaCyc, so a group may be only a fragment of its pathway.

- 3 H+ + (S)-Methylmalonyl-CoA + 2 NADPH + Arachidic acid -> CO2 + CoA + H2O + 2 NADP+ + Methyl behenic acid in the cytosol. FASm220, encoded by WP_028082945.1.
- 3 H+ + (S)-Methylmalonyl-CoA + 2 NADPH + Methyl behenic acid -> CO2 + CoA + H2O + 2 NADP+ + Dimethyl lignoceric acid in the cytosol. FASm240, encoded by WP_028082945.1.
- 3 H+ + (S)-Methylmalonyl-CoA + 2 NADPH + Dimethyl lignoceric acid -> CO2 + CoA + H2O + 2 NADP+ + Tri-methyl hexacosanoate in the cytosol. FASm260, encoded by WP_028082945.1.
- 3 H+ + (S)-Methylmalonyl-CoA + 2 NADPH + Tri-methyl hexacosanoate -> CO2 + CoA + H2O + 2 NADP+ + Tetra-methyl octacosanoate in the cytosol. FASm280, encoded by WP_028082945.1.
- 2 H+ + 2 Tetra-methyl octacosanoate + Phthiocerol A -> 2 H2O + Phthiocerol dimycocerosate A (Mtb) in the cytosol. PDIMAS, encoded by WP_051289424.1.
- 5 L Glutamyl L alanine -> L-Alanine + 5-Oxoproline in the cytosol. GGLUCT2, no gene assigned.
- Acyl carrier protein + Arachidyl coenzyme A <-> CoA + Eicosanoyl-ACP (n-C20:0) in the cytosol. ARACHTA, no gene assigned.
- 14 H+ + 2 Malonyl-CoA + 2 (S)-Methylmalonyl-CoA + 10 NADPH + Eicosanoyl-ACP (n-C20:0) -> 2 CO2 + 4 CoA + 5 H2O + 10 NADP+ + Phthiocerol precursor bound ACP in the cytosol. PREPTHS, encoded by WP_028082945.1 and WP_028083208.1 and WP_028083210.1.
- H2O + Phthiocerol precursor bound ACP -> Acyl carrier protein + H+ + Phthiocerol precursor in the cytosol. PREPHACPH, encoded by WP_028083251.1.
- Acyl carrier protein + Phthiocerol precursor bound coenzyme A <-> CoA + Phthiocerol precursor bound ACP in the cytosol. PREPTTA, no gene assigned.
- ATP + CoA + Phthiocerol precursor -> AMP + Diphosphate + Phthiocerol precursor bound coenzyme A in the cytosol. FACOALPREPH, encoded by WP_051289424.1.
- H+ + Phthiocerol precursor -> CO2 + Phthiodolone in the cytosol. PHTHDLS, no gene assigned.
- S-Adenosyl-L-methionine + NADPH + Phthiodolone -> S-Adenosyl-L-homocysteine + NADP+ + Phthiocerol A in the cytosol. PHTHS, no gene assigned.